Guanine degradation in Aliiglaciecola lipolytica E3

Class: Purine metabolism. Proteins placed by automatic annotation (unreviewed entries).

Sub-pathway: xanthine from guanine
Step 1 of 1: guanine deaminase (EC 3.5.4.3). Genes: guaD (GLIP_2096, K6X236)
  guanine + H2O + H(+) = xanthine + NH4(+) [RHEA:14665]
